Organism: Oryza glumaepatula
Source: PlantRegMap
Method: promoter scan with the factor's binding motif, no further support

Genes with the motif in their promoter (434):
OGLUM07G05740, OGLUM03G28300, OGLUM04G06910, OGLUM01G11260, OGLUM01G27570, OGLUM06G23370, OGLUM11G21560, OGLUM02G02390, OGLUM09G12650, OGLUM01G33310, OGLUM05G11580, OGLUM03G30720, OGLUM09G08970, OGLUM03G18690, OGLUM02G31620, OGLUM04G30110, OGLUM10G19500, OGLUM04G18350, OGLUM05G10520, OGLUM09G02220, OGLUM02G30650, OGLUM09G17520, OGLUM02G22560, OGLUM03G34550, OGLUM02G34980,
OGLUM06G09240, OGLUM04G24340, OGLUM05G26950, OGLUM02G29780, OGLUM11G11420, OGLUM01G43730, OGLUM06G12350, OGLUM03G18700, OGLUM01G20030, OGLUM02G07300, OGLUM10G05740, OGLUM06G05100, OGLUM02G37910, OGLUM03G15530, OGLUM12G11560, OGLUM08G11250, OGLUM01G38200, EPlOGLuG00000001919, OGLUM04G05620, OGLUM07G14900, OGLUM05G02000, OGLUM01G00720, OGLUM08G19370, EPlOGLuG00000003462, OGLUM06G14930,
OGLUM07G15000, OGLUM07G25430, OGLUM03G06490, OGLUM01G36900, OGLUM02G20000, OGLUM12G01920, OGLUM05G03380, OGLUM01G26740, OGLUM03G04890, OGLUM01G24350, OGLUM01G06030, OGLUM01G19390, OGLUM10G17830, OGLUM09G13440, OGLUM05G16710, OGLUM12G20360, OGLUM11G17340, OGLUM04G05280, OGLUM12G20580, OGLUM04G21590, OGLUM08G02920, OGLUM07G01980, OGLUM10G12380, OGLUM01G30140, OGLUM01G45140,
OGLUM01G02470, OGLUM10G02620, OGLUM11G22130, OGLUM12G02400, OGLUM12G12810, OGLUM01G25930, OGLUM05G22610, OGLUM01G02040, OGLUM04G29780, OGLUM03G38820, OGLUM05G13700, OGLUM09G12800, OGLUM03G13110, OGLUM02G18100, OGLUM07G17840, OGLUM06G06220, OGLUM04G22220, OGLUM03G12730, OGLUM02G10670, OGLUM11G03200, OGLUM12G08490, OGLUM01G34230, OGLUM04G04650, OGLUM04G29250, OGLUM03G06060,
OGLUM02G19720, EPlOGLuG00000002308, OGLUM11G12810, OGLUM03G26110, OGLUM07G25480, OGLUM11G03220, OGLUM08G09900, OGLUM02G18650, OGLUM12G11380, OGLUM01G39880, OGLUM04G22180, OGLUM05G17730, OGLUM02G28650, OGLUM05G19640, OGLUM09G07810, OGLUM02G12210, OGLUM09G18560, EPlOGLuG00000001280, OGLUM06G04670, OGLUM01G34120, OGLUM09G13230, OGLUM02G06660, OGLUM07G22610, OGLUM08G04800, OGLUM02G32450,
OGLUM05G04070, OGLUM06G28650, OGLUM07G04910, OGLUM11G15440, OGLUM11G08050, OGLUM03G16790, OGLUM04G11010, OGLUM07G02860, OGLUM08G04400, OGLUM04G13630, OGLUM07G11460, OGLUM05G10860, OGLUM04G02100, OGLUM09G08890, OGLUM01G34990, OGLUM06G10590, EPlOGLuG00000001331, OGLUM06G17160, OGLUM12G02730, OGLUM11G02350, OGLUM01G44110, OGLUM02G01160, OGLUM07G18250, OGLUM02G28080, OGLUM01G08270,
OGLUM07G05710, OGLUM03G20900, OGLUM10G04000, OGLUM08G04410, OGLUM03G16620, OGLUM03G22270, OGLUM01G43740, OGLUM03G16090, OGLUM03G15510, OGLUM08G07260, OGLUM02G17770, OGLUM02G31160, OGLUM11G12620, OGLUM12G00070, OGLUM08G11100, OGLUM01G45990, OGLUM07G21880, OGLUM09G16980, OGLUM01G17070, OGLUM03G31220, OGLUM03G34770, OGLUM02G33740, OGLUM02G27470, OGLUM02G10680, OGLUM01G31900,
OGLUM02G26500, OGLUM01G03600, OGLUM06G21720, OGLUM09G18720, OGLUM11G05570, OGLUM10G14300, EPlOGLuG00000000350, OGLUM07G26810, OGLUM07G12390, OGLUM01G39100, OGLUM11G21860, OGLUM01G41190, OGLUM01G37630, OGLUM11G20630, OGLUM05G23170, OGLUM11G17620, OGLUM10G04170, OGLUM12G06040, OGLUM03G20200, OGLUM05G23190, OGLUM07G24590, OGLUM04G04240, EPlOGLuG00000001921, OGLUM08G10230, OGLUM03G32960,
OGLUM06G17040, OGLUM12G14870, OGLUM02G17940, OGLUM04G01350, OGLUM02G32520, OGLUM04G18380, OGLUM01G32770, OGLUM01G42070, OGLUM02G01520, OGLUM01G21090, OGLUM03G15170, OGLUM07G19020, EPlOGLuG00000000871, OGLUM10G11450, OGLUM03G10360, OGLUM08G18720, OGLUM11G05010, OGLUM01G31550, OGLUM04G30150, OGLUM06G13670, OGLUM04G12310, OGLUM11G20450, OGLUM03G22500, OGLUM01G35010, OGLUM12G10740,
OGLUM01G32760, OGLUM01G09560, OGLUM07G14950, EPlOGLuG00000000715, OGLUM08G23730, OGLUM01G31470, OGLUM09G16670, OGLUM04G07920, OGLUM05G11970, OGLUM01G49400, OGLUM04G30680, OGLUM02G08170, OGLUM05G17090, OGLUM01G48400, OGLUM05G08360, OGLUM11G01580, OGLUM07G21770, OGLUM06G06190, OGLUM07G08560, OGLUM07G22680, OGLUM11G00240, OGLUM07G18540, OGLUM11G22680, OGLUM08G23590, OGLUM08G22050,
OGLUM01G02880, OGLUM12G16060, OGLUM05G08490, OGLUM01G38210, OGLUM01G07070, OGLUM03G06460, OGLUM01G37620, OGLUM05G28860, OGLUM01G22710, OGLUM07G08810, OGLUM02G14810, OGLUM04G09190, OGLUM08G06010, OGLUM09G15000, OGLUM11G11830, OGLUM04G25180, OGLUM03G17740, OGLUM06G06180, OGLUM02G20110, OGLUM11G11410, OGLUM07G22630, OGLUM10G06920, OGLUM11G03180, OGLUM06G21270, OGLUM03G12380,
OGLUM07G08150, OGLUM08G21600, OGLUM06G06620, OGLUM10G11990, OGLUM03G11000, OGLUM01G18880, OGLUM10G15520, OGLUM05G24330, OGLUM02G04170, OGLUM03G41660, OGLUM02G02970, OGLUM03G20150, OGLUM01G47500, OGLUM07G14300, OGLUM06G01700, OGLUM09G12820, OGLUM02G35490, OGLUM05G01960, OGLUM04G15370, OGLUM08G08140, OGLUM06G26130, OGLUM10G00780, OGLUM07G10490, OGLUM01G06760, OGLUM08G17210,
OGLUM05G18420, OGLUM03G10980, OGLUM01G47490, OGLUM05G12970, OGLUM06G09530, OGLUM02G33070, OGLUM11G15770, OGLUM03G36980, OGLUM03G04560, OGLUM06G11140, OGLUM01G22720, OGLUM02G14520, OGLUM08G20860, OGLUM04G14450, OGLUM08G17850, OGLUM05G21730, OGLUM05G12090, OGLUM07G18420, OGLUM02G18000, OGLUM07G02680, OGLUM07G02520, OGLUM03G13540, EPlOGLuG00000002822, OGLUM07G01080, OGLUM11G05040,
OGLUM01G47370, OGLUM01G19270, OGLUM10G06900, OGLUM10G12300, OGLUM10G01470, OGLUM01G40630, OGLUM10G09920, OGLUM09G08160, OGLUM01G49390, OGLUM10G16030, OGLUM09G20310, OGLUM09G09430, OGLUM06G21260, OGLUM10G16950, OGLUM02G39590, OGLUM08G09180, OGLUM04G18890, OGLUM05G03800, OGLUM05G21490, OGLUM01G19400, OGLUM05G24130, OGLUM01G08950, OGLUM05G09430, OGLUM10G02980, OGLUM07G01330,
OGLUM09G11390, OGLUM01G20390, OGLUM01G30270, OGLUM09G10230, OGLUM11G02670, OGLUM03G06780, OGLUM04G19830, OGLUM05G16120, OGLUM05G25850, OGLUM07G11840, OGLUM02G23470, OGLUM02G36880, OGLUM01G40530, OGLUM08G01140, OGLUM01G42930, OGLUM09G15560, OGLUM04G06670, OGLUM12G02390, OGLUM03G18710, OGLUM04G28150, OGLUM04G05290, OGLUM06G23250, OGLUM02G11720, OGLUM01G44360, OGLUM06G06060,
OGLUM06G06170, OGLUM05G16250, OGLUM04G19090, OGLUM05G27260, OGLUM12G04850, OGLUM01G02560, OGLUM07G02140, OGLUM01G08320, OGLUM11G19610, OGLUM12G05210, OGLUM01G36430, OGLUM06G25060, OGLUM12G13290, OGLUM11G02520, OGLUM10G06650, OGLUM04G19840, OGLUM12G18710, OGLUM01G44220, EPlOGLuG00000003375, OGLUM04G29970, OGLUM05G01950, OGLUM05G23340, OGLUM01G43040, OGLUM12G09330, OGLUM10G00700,
OGLUM08G03850, OGLUM03G36430, OGLUM12G18460, OGLUM08G00850, OGLUM12G11870, OGLUM11G01400, OGLUM05G11530, OGLUM12G12550, OGLUM06G15690, OGLUM04G08770, OGLUM07G21970, OGLUM10G14290, OGLUM02G27240, EPlOGLuG00000002733, OGLUM08G22660, OGLUM02G33240, OGLUM02G28680, OGLUM02G31710, OGLUM03G06290, OGLUM10G18160, OGLUM07G08260, OGLUM02G30550, OGLUM12G14070, OGLUM02G29010, OGLUM05G07050,
OGLUM07G18280, OGLUM05G11090, OGLUM12G14580, OGLUM11G13040, OGLUM01G38360, OGLUM08G21490, OGLUM05G24100, OGLUM01G05820, OGLUM07G12000

Regulon: OGLUM07G13800 targets
